A KEGG organism pathway
Organism: Vidua macroura (Pin-tailed whydah) (Eukaryotes > Animals > Birds > Passeriformes)
Genes are placed on KEGG's reference pathway by orthology. The organism may not use every step.
Only part of this genome's gene assignments is listed here.

## Interactions and regulation (reference wiring, genes placed by orthology)
* SLC8A2/SLC8A1/SLC8A3 is linked to Sodium cation and Calcium cation (relation type not given).
* Calcium cation is linked to PLCD4/PLCD1/PLCD3 and MCU (relation type not given).
* PLCD4/PLCD1/PLCD3 is linked to ITPR1/ITPR2 via D-myo-Inositol 1,4,5-trisphosphate.
* PLCD4/PLCD1/PLCD3 is linked to PRKCA/PRKCB via Diacylglycerol.
* ITPR1/ITPR2 is linked to Calcium cation (relation type not given).
* PRKCA/PRKCB is linked to Calcium cation (relation type not given).
* CHRM3 group (CHRM3, CHRM5, ADRB1, DRD1, HRH2, HTR5A, HTR6, HTR7, ADORA2A, ADORA2B, 128806855 [HRH2], 128809914 [HTR5], 128806337 [HTR7]) activates GNAS/GNAL.
* GNAS/GNAL activates ADCY1 group (ADCY1, ADCY2, ADCY3, ADCY7, ADCY8, ADCY9).
* ADCY1 group is linked to PRKACB via 3',5'-Cyclic AMP.
* PRKACB inhibits PLN by phosphorylation.
* PLN inhibits ATP2A1/ATP2A2/ATP2A3.
* ATP2A1/ATP2A2/ATP2A3 is linked to Calcium cation (relation type not given).
* ATP2B1 group (ATP2B1, ATP2B2, ATP2B4, 128818627 [ATP2B]) is linked to Calcium cation (relation type not given).
* STIM1/STIM2 activates ORAI1/ORAI2.
* ORAI1/ORAI2 is linked to Calcium cation (relation type not given).
* SLN inhibits ATP2A1/ATP2A2/ATP2A3.
* The complex of VDAC1/VDAC2/VDAC3 + SLC25A6/SLC25A4/SLC25A5 is linked to Calcium cation (relation type not given).
* CACNA1C/CACNA1D/CACNA1S is linked to Calcium cation (relation type not given).
* CACNA1C/CACNA1D/CACNA1S activates RYR2/RYR3/128802780 [RYR1].
* RYR2/RYR3/128802780 [RYR1] is linked to Calcium cation (relation type not given).
* CACNA1A/CACNA1B/CACNA1E is linked to Calcium cation (relation type not given).
* CACNA1G/CACNA1H is linked to Calcium cation (relation type not given).
* GRIN1 group (GRIN1, GRIN2A, GRIN2C, GRIN3B, P2RX3, P2RX5, P2RX6, 128803015 [GRIN2D]) is linked to Calcium cation (relation type not given).
* PHKG1 group (PHKG1, PHKA2, PHKB, PHKA1) binds CALM2 group (CALM2, CALM1, CALML4, 128808162 [CALM]).
* CALM2 group activates MYLK/MYLK3, PDE1A/PDE1B and ADCY1/ADCY3/ADCY8.
* CALM2 group is linked to Calcium cation (relation type not given).
* CALM2 group binds NOS1/NOS2.
* PPP3CA group (PPP3CA, PPP3CB, PPP3CC, PPP3R1) binds CALM2 group.
* PPP3CA group activates NFATC1/NFATC2/NFATC3 by dephosphorylation.
* CAMK1D group (CAMK1D, CAMK1, CAMK1G, CAMK2D, CAMK2G, CAMK2A, CAMK2B, CAMK4, 128819342 [CAMK4]) binds CALM2 group.
* EGF group (EGF, PDGFA, PDGFD, PDGFC, FGF1, FGF9, FGF5, FGF6, FGF3, FGF4, FGF8, FGF7, FGF16, FGF18, FGF10, FGF23, VEGFA, VEGFD, VEGFC, NGF, HGF) activates EGFR group (EGFR, ERBB2, ERBB3, ERBB4, PDGFRA, PDGFRB, FGFR1, FGFR2, FGFR3, FGFR4, FLT1, FLT4, KDR, NTRK1, NTRK2, NTRK3, MET, MST1R, RET, 128814223 [FLT1]).
* EGFR group activates PLCG1/PLCG2/128812337 [PLCG1].
* PLCG1/PLCG2/128812337 [PLCG1] is linked to ITPR1/ITPR2 via D-myo-Inositol 1,4,5-trisphosphate.
* PLCG1/PLCG2/128812337 [PLCG1] is linked to PRKCA/PRKCB via Diacylglycerol.
* F2R group (F2R, BDKRB2, CHRM2, CHRM3, ADRA1A, ADRA1B, ADRA1D, HRH1, HTR2A, HTR2B, HTR2C, AGTR1, GRPR, CCKAR, CXCR4, EDNRA, NTSR1, TACR1, AVPR1A, AVPR1B, OXTR, LHCGR, PTGFR, TBXA2R, PTAFR, TRHR, CYSLTR1, CYSLTR2, GRM5, 128816069 [TRHR]) activates GNA11/128821385 [GNAQ].
* GNA11/128821385 [GNAQ] activates PLCB1/PLCB4/PLCB2.
* PLCB1/PLCB4/PLCB2 is linked to ITPR1/ITPR2 via D-myo-Inositol 1,4,5-trisphosphate.
* PLCB1/PLCB4/PLCB2 is linked to PRKCA/PRKCB via Diacylglycerol.
* PLCE1 is linked to ITPR1/ITPR2 via D-myo-Inositol 1,4,5-trisphosphate.
* PLCE1 is linked to PRKCA/PRKCB via Diacylglycerol.
* PLCE1 is linked to 3',5'-Cyclic AMP (relation type not given).
* 128802750 [PTK2B] is linked to Calcium cation (relation type not given).
* SPHK1 is linked to Sphingosine 1-phosphate (relation type not given).
* 1-Phosphatidyl-1D-myo-inositol 3,5-bisphosphate is linked to TPCN1/TPCN2 and MCOLN1/MCOLN2 (relation type not given).
* MCOLN1/MCOLN2 is linked to Calcium cation (relation type not given).
* TPCN1/TPCN2 is linked to Calcium cation (relation type not given).
* ITPKB/ITPKA is linked to Calcium cation (relation type not given).

## Genes
* ASPH (128821689): aspartate beta-hydroxylase [K00476; EC 1.14.11.16]
* PHKG1 (128817391): phosphorylase kinase gamma subunit [K00871; EC 2.7.11.19]
* MYLK (128809985): myosin-light-chain kinase [K00907; EC 2.7.11.18]
* MYLK3 (128812652): myosin-light-chain kinase [K00907; EC 2.7.11.18]
* ITPKB (128805199): 1D-myo-inositol-triphosphate 3-kinase [K00911; EC 2.7.1.127]
* ITPKA (128808424): 1D-myo-inositol-triphosphate 3-kinase [K00911; EC 2.7.1.127]
* 128812337: phosphatidylinositol phospholipase C, gamma-1 [K01116; EC 3.1.4.11]
* PLCG1 (128815939): phosphatidylinositol phospholipase C, gamma-1 [K01116; EC 3.1.4.11]
* CALM2 (128804754): calmodulin [K02183]
* 128808162: calmodulin [K02183]
* CALM1 (128808702): calmodulin [K02183]
* CALML4 (128813480): calmodulin [K02183]
* NGF (128818556): nerve growth factor, beta [K02582]
* PRKCA (128816758): classical protein kinase C alpha type [K02677; EC 2.7.11.13]
* NTRK1 (128820342): neurotrophic tyrosine kinase receptor type 1 [K03176; EC 2.7.10.1]
* F2R (128821836): coagulation factor II (thrombin) receptor [K03914]
* BDKRB2 (128808904): bradykinin receptor B2 [K03916]
* CHRM2 (128807675): muscarinic acetylcholine receptor M2 [K04130]
* CHRM3 (128805761): muscarinic acetylcholine receptor M3 [K04131]
* CHRM5 (128809062): muscarinic acetylcholine receptor M5 [K04133]
* ADRA1A (128820092): adrenergic receptor alpha-1A [K04135]
* ADRA1B (128815116): adrenergic receptor alpha-1B [K04136]
* ADRA1D (128806929): adrenergic receptor alpha-1D [K04137]
* ADRB1 (128810979): adrenergic receptor beta-1 [K04141]
* DRD1 (128815003): dopamine receptor D1 [K04144]
* HRH1 (128813762): histamine receptor H1 [K04149]
* 128806855: histamine receptor H2 [K04150]
* HRH2 (128814721): histamine receptor H2 [K04150]
* HTR2A (128804019): 5-hydroxytryptamine receptor 2 [K04157]
* HTR2B (128812014): 5-hydroxytryptamine receptor 2 [K04157]
* HTR2C (128814476): 5-hydroxytryptamine receptor 2 [K04157]
* 128809914: 5-hydroxytryptamine receptor 5 [K04161]
* HTR5A (128814759): 5-hydroxytryptamine receptor 5 [K04161]
* HTR6 (128818274): 5-hydroxytryptamine receptor 6 [K04162]
* 128806337: 5-hydroxytryptamine receptor 7 [K04163]
* HTR7 (128810709): 5-hydroxytryptamine receptor 7 [K04163]
* AGTR1 (128812350): angiotensin II receptor type 1 [K04166]
* GRPR (128803728): gastrin-releasing peptide receptor [K04169]
* CXCR4 (128810330): C-X-C chemokine receptor type 4 [K04189]
* CCKAR (128806439): cholecystokinin A receptor [K04194]
* EDNRA (128806319): endothelin receptor type A [K04197]
* NTSR1 (128816037): neurotensin receptor 1 [K04211]
* TACR1 (128820205): tachykinin receptor 1 [K04222]
* AVPR1A (128807636): arginine vasopressin receptor 1A [K04226]
* AVPR1B (128818744): arginine vasopressin receptor 1B [K04227]
* OXTR (128813927): oxytocin receptor [K04229]
* LHCGR (128805000): lutropin-choriogonadotropic hormone receptor [K04248]
* PTGFR (128811811): prostaglandin F receptor [K04262]
* TBXA2R (128819506): thromboxane A2 receptor [K04264]
* ADORA2A (128816144): adenosine receptor A2a [K04266]
* ADORA2B (128817179): adenosine receptor A2b [K04267]
* PTAFR (128818894): platelet-activating factor receptor [K04279]
* TRHR (128809340): thyrotropin-releasing hormone receptor [K04282]
* 128816069: thyrotropin-releasing hormone receptor [K04282]
* CYSLTR1 (128814413): cysteinyl leukotriene receptor 1 [K04322]
* CYSLTR2 (128803646): cysteinyl leukotriene receptor 2 [K04323]
* CACNA1A (128822913): voltage-dependent calcium channel P/Q type alpha-1A [K04344]
* PRKACB (128811337): protein kinase A [K04345; EC 2.7.11.11]
* PPP3CA (128806434): serine/threonine-protein phosphatase 2B catalytic subunit [K04348; EC 3.1.3.16]
* PPP3CB (128811051): serine/threonine-protein phosphatase 2B catalytic subunit [K04348; EC 3.1.3.16]
* PPP3CC (128820141): serine/threonine-protein phosphatase 2B catalytic subunit [K04348; EC 3.1.3.16]
* EGF (128806894): epidermal growth factor [K04357]
* FGF9 (128804262): fibroblast growth factor [K04358]
* FGF5 (128806258): fibroblast growth factor [K04358]
* FGF6 (128807027): fibroblast growth factor [K04358]
* FGF3 (128809188): fibroblast growth factor [K04358]
* FGF4 (128809279): fibroblast growth factor [K04358]
* FGF8 (128810817): fibroblast growth factor [K04358]
* FGF7 (128813572): fibroblast growth factor [K04358]
* FGF16 (128814264): fibroblast growth factor [K04358]
* FGF18 (128815092): fibroblast growth factor [K04358]
* FGF10 (128822537): fibroblast growth factor [K04358]
* PDGFA (128815462): platelet-derived growth factor subunit A [K04359]
* NTRK2 (128822677): neurotrophic tyrosine kinase receptor type 2 [K04360; EC 2.7.10.1]
* EGFR (128812050): epidermal growth factor receptor [K04361; EC 2.7.10.1]
* FGFR1 (128820213): fibroblast growth factor receptor 1 [K04362; EC 2.7.10.1]
* PDGFRA (128806159): platelet-derived growth factor receptor alpha [K04363; EC 2.7.10.1]
* NFATC1 (128809362): nuclear factor of activated T-cells, cytoplasmic 1 [K04446]
* CAMK2D (128805997): calcium/calmodulin-dependent protein kinase (CaM kinase) II [K04515; EC 2.7.11.17]
* CAMK2G (128810524): calcium/calmodulin-dependent protein kinase (CaM kinase) II [K04515; EC 2.7.11.17]
* CAMK2A (128814735): calcium/calmodulin-dependent protein kinase (CaM kinase) II [K04515; EC 2.7.11.17]
* CAMK2B (128820037): calcium/calmodulin-dependent protein kinase (CaM kinase) II [K04515; EC 2.7.11.17]
* GRM5 (128804008): metabotropic glutamate receptor 5 [K04604]
* GNAS (128815701): guanine nucleotide-binding protein G(s) subunit alpha [K04632]
* GNAL (128813538): guanine nucleotide-binding protein G(olf) subunit alpha [K04633]
* 128821385: guanine nucleotide-binding protein G(q) subunit alpha isoform X1 [K04634]
* GNA11 (128819250): guanine nucleotide-binding protein subunit alpha-11 [K04635]
* SPHK1 (128816884): sphingosine kinase [K04718; EC 2.7.1.91]
* CACNA1B (128817563): voltage-dependent calcium channel N type alpha-1B [K04849]
* CACNA1C (128807771): voltage-dependent calcium channel L type alpha-1C [K04850]
* CACNA1D (128813825): voltage-dependent calcium channel L type alpha-1D [K04851]
* CACNA1E (128811248): voltage-dependent calcium channel R type alpha-1E [K04852]
* CACNA1G (128816644): voltage-dependent calcium channel T type alpha-1G [K04854]
* CACNA1H (128815423): voltage-dependent calcium channel T type alpha-1H [K04855]
* CACNA1S (128818703): voltage-dependent calcium channel L type alpha-1S [K04857]
* ITPR1 (128813805): inositol 1,4,5-triphosphate receptor type 1 [K04958]
* ITPR2 (128807842): inositol 1,4,5-triphosphate receptor type 2 [K04959]
* 128802780: ryanodine receptor 1 [K04961]
* RYR2 (128805452): ryanodine receptor 2 [K04962]
* RYR3 (128808550): ryanodine receptor 3 [K04963]
* MCOLN1 (128821371): mucolipin 1 [K04992]
* MCOLN2 (128811361): mucolipin 2 [K04993]
* ERBB2 (128819810): receptor tyrosine-protein kinase erbB-2 [K05083; EC 2.7.10.1]
* ERBB3 (128822846): receptor tyrosine-protein kinase erbB-3 [K05084; EC 2.7.10.1]
* ERBB4 (128809857): receptor tyrosine-protein kinase erbB-4 [K05085; EC 2.7.10.1]
* PDGFRB (128814949): platelet-derived growth factor receptor beta [K05089; EC 2.7.10.1]
* FGFR2 (128810603): fibroblast growth factor receptor 2 [K05093; EC 2.7.10.1]
* FGFR3 (128806335): fibroblast growth factor receptor 3 [K05094; EC 2.7.10.1]
* FGFR4 (128815038): fibroblast growth factor receptor 4 [K05095; EC 2.7.10.1]
* FLT1 (128804304): FMS-like tyrosine kinase 1 [K05096; EC 2.7.10.1]
* 128814223: FMS-like tyrosine kinase 1 [K05096; EC 2.7.10.1]
* FLT4 (128814750): FMS-like tyrosine kinase 4 [K05097; EC 2.7.10.1]
* KDR (128806698): kinase insert domain protein receptor [K05098; EC 2.7.10.1]
* MET (128807143): proto-oncogene tyrosine-protein kinase Met [K05099; EC 2.7.10.1]
* MST1R (128814089): macrophage-stimulating 1 receptor [K05100; EC 2.7.10.1]
* NTRK3 (128813214): neurotrophic tyrosine kinase, receptor type 3 [K05101; EC 2.7.10.1]
* RET (128810867): proto-oncogene tyrosine-protein kinase Ret [K05126; EC 2.7.10.1]
* GRIN1 (128817596): glutamate receptor ionotropic, NMDA 1 [K05208]
* GRIN2A (128815325): glutamate receptor ionotropic, NMDA 2A [K05209]
* GRIN2C (128816794): glutamate receptor ionotropic, NMDA 2C [K05211]
* 128803015: glutamate receptor ionotropic, NMDA 2D [K05212]
* GRIN3B (128819286): glutamate receptor ionotropic, NMDA 3B [K05214]
* P2RX3 (128808504): P2X purinoceptor 3 [K05217]
* P2RX5 (128817419): P2X purinoceptor 5 [K05219]
* P2RX6 (128816193): P2X purinoceptor 6 [K05221]
* VEGFA (128804860): vascular endothelial growth factor A [K05448]
* VEGFD (128803474): vascular endothelial growth factor C/D [K05449]
* VEGFC (128806220): vascular endothelial growth factor C/D [K05449]
* PDGFD (128803836): platelet derived growth factor C/D [K05450]
* PDGFC (128806236): platelet derived growth factor C/D [K05450]
* HGF (128807758): hepatocyte growth factor [K05460]
* SLC8A2 (128802975): solute carrier family 8 (sodium/calcium exchanger) [K05849]
* SLC8A1 (128804554): solute carrier family 8 (sodium/calcium exchanger) [K05849]
* SLC8A3 (128808977): solute carrier family 8 (sodium/calcium exchanger) [K05849]
* ATP2B1 (128807404): P-type Ca2+ transporter type 2B [K05850; EC 7.2.2.10]
* ATP2B2 (128814188): P-type Ca2+ transporter type 2B [K05850; EC 7.2.2.10]
* 128818627: P-type Ca2+ transporter type 2B [K05850; EC 7.2.2.10]
* ATP2B4 (128818629): P-type Ca2+ transporter type 2B [K05850; EC 7.2.2.10]
* PLN (128805243): phospholamban [K05852]
* ATP2A1 (128802951): P-type Ca2+ transporter type 2A [K05853; EC 7.2.2.10]
* ATP2A2 (128816112): P-type Ca2+ transporter type 2A [K05853; EC 7.2.2.10]
* ATP2A3 (128817176): P-type Ca2+ transporter type 2A [K05853; EC 7.2.2.10]
* PLCD4 (128809814): phosphatidylinositol phospholipase C, delta [K05857; EC 3.1.4.11]
* PLCD1 (128816377): phosphatidylinositol phospholipase C, delta [K05857; EC 3.1.4.11]
* PLCD3 (128819807): phosphatidylinositol phospholipase C, delta [K05857; EC 3.1.4.11]
* PLCB1 (128804471): phosphatidylinositol phospholipase C, beta [K05858; EC 3.1.4.11]
* PLCB4 (128804472): phosphatidylinositol phospholipase C, beta [K05858; EC 3.1.4.11]
* PLCB2 (128808622): phosphatidylinositol phospholipase C, beta [K05858; EC 3.1.4.11]
* PLCG2 (128812674): phosphatidylinositol phospholipase C, gamma-2 [K05859; EC 3.1.4.11]
* PLCE1 (128811044): phosphatidylinositol phospholipase C, epsilon [K05860; EC 3.1.4.11]
* VDAC1 (128814698): voltage-dependent anion channel protein 1 [K05862]
* SLC25A6 (128803742): solute carrier family 25 (mitochondrial adenine nucleotide translocator), member 4/5/6/31 [K05863]
* SLC25A4 (128806202): solute carrier family 25 (mitochondrial adenine nucleotide translocator), member 4/5/6/31 [K05863]
* SLC25A5 (128814317): solute carrier family 25 (mitochondrial adenine nucleotide translocator), member 4/5/6/31 [K05863]
* 128819342: calcium/calmodulin-dependent protein kinase IV [K05869; EC 2.7.11.17]
* CAMK4 (128821748): calcium/calmodulin-dependent protein kinase IV [K05869; EC 2.7.11.17]
* 128802750: focal adhesion kinase 2 [K05871; EC 2.7.10.2]
* PPP3R1 (128805468): serine/threonine-protein phosphatase 2B regulatory subunit [K06268]
* PHKA2 (128804086): phosphorylase kinase alpha/beta subunit [K07190]
* PHKB (128812697): phosphorylase kinase alpha/beta subunit [K07190]
* PHKA1 (128814634): phosphorylase kinase alpha/beta subunit [K07190]
* ADCY1 (128805454): adenylate cyclase 1 [K08041; EC 4.6.1.1]
* ADCY2 (128804015): adenylate cyclase 2 [K08042; EC 4.6.1.1]
* ADCY3 (128802827): adenylate cyclase 3 [K08043; EC 4.6.1.1]
* ADCY7 (128812804): adenylate cyclase 7 [K08047; EC 4.6.1.1]
* ADCY8 (128815719): adenylate cyclase 8 [K08048; EC 4.6.1.1]
* ADCY9 (128815288): adenylate cyclase 9 [K08049; EC 4.6.1.1]
* CAMK1D (128807462): calcium/calmodulin-dependent protein kinase I [K08794; EC 2.7.11.17]
* CAMK1 (128814169): calcium/calmodulin-dependent protein kinase I [K08794; EC 2.7.11.17]
* CAMK1G (128818661): calcium/calmodulin-dependent protein kinase I [K08794; EC 2.7.11.17]
* NOS1 (128816388): nitric-oxide synthase, brain [K13240; EC 1.14.13.39]
* NOS2 (128817358): nitric-oxide synthase, inducible [K13241; EC 1.14.13.39]
* PDE1A (128809870): calcium/calmodulin-dependent 3',5'-cyclic nucleotide phosphodiesterase [K13755; EC 3.1.4.17]
* PDE1B (128821309): calcium/calmodulin-dependent 3',5'-cyclic nucleotide phosphodiesterase [K13755; EC 3.1.4.17]
* TPCN2 (128809387): two pore calcium channel protein 2 [K14077]
* VDAC2 (128810560): voltage-dependent anion channel protein 2 [K15040]
* VDAC3 (128820089): voltage-dependent anion channel protein 3 [K15041]
* ORAI1 (128816378): calcium release-activated calcium channel protein 1 [K16056]
* ORAI2 (128817292): calcium release-activated calcium channel protein 2 [K16057]
* STIM1 (128822232): stromal interaction molecule 1 [K16059]
* TPCN1 (128816215): two pore calcium channel protein 1 [K16896]
* NFATC2 (128815991): nuclear factor of activated T-cells, cytoplasmic 2 [K17332]
* NFATC3 (128812715): nuclear factor of activated T-cells, cytoplasmic 3 [K17333]
* STIM2 (128806078): stromal interaction molecule 2 [K18196]
* FGF1 (128814804): fibroblast growth factor 1 [K18496]
* PRKCB (128815528): classical protein kinase C beta type [K19662; EC 2.7.11.13]
* MCU (128810925): calcium uniporter protein, mitochondrial [K20858]
* FGF23 (128807026): fibroblast growth factor 23 [K22428]
* SLN (128803656): sarcolipin [K22642]
* TRDN (128804947): triadin [K23449]

The pathway described above: Calcium signaling pathway - Vidua macroura (Pin-tailed whydah)
KEGG pathway vmc04020
Class: Environmental Information Processing > Signal transduction

Ca2+ that enters the cell from the outside is a principal source of signal Ca2+. Entry of Ca2+ is driven by the presence of a large electrochemical gradient across the plasma membrane. Cells use this external source of signal Ca2+ by activating various entry channels with widely different properties. The voltage-operated channels (VOCs) are found in excitable cells and generate the rapid Ca2+ fluxes that control fast cellular processes. There are many other Ca2+-entry channels, such as the receptor-operated channels (ROCs), for example the NMDA (N-methyl-D-aspartate) receptors (NMDARs) that respond to glutamate. There also are second-messenger-operated channels (SMOCs) and store-operated channels (SOCs). The other principal source of Ca2+ for signalling is the internal stores that are located primarily in the endoplasmic/sarcoplasmic reticulum (ER/SR), in which inositol-1,4,5-trisphosphate receptors (IP3Rs) or ryanodine receptors (RYRs) regulate the release of Ca2+. The principal activator of these channels is Ca2+ itself and this process of Ca2+-induced Ca2+ release is central to the mechanism of Ca2+ signalling. Various second messengers or modulators also control the release of Ca2+. IP3, which is generated by pathways using different isoforms of phospholipase C (PLCbeta, delta, epsilon, gamma and zeta), regulates the IP3Rs. Cyclic ADP-ribose (cADPR) releases Ca2+ via RYRs. Nicotinic acid adenine dinucleotide phosphate (NAADP) may activate a distinct Ca2+ release mechanism on separate acidic Ca2+ stores. Ca2+ release via the NAADP-sensitive mechanism may also feedback onto either RYRs or IP3Rs. cADPR and NAADP are generated by CD38. This enzyme might be sensitive to the cellular metabolism, as ATP and NADH inhibit it. The influx of Ca2+ from the environment or release from internal stores causes a very rapid and dramatic increase in cytoplasmic calcium concentration, which has been widely exploited for signal transduction. Some proteins, such as troponin C (TnC) involved in muscle contraction, directly bind to and sense Ca2+. However, in other cases Ca2+ is sensed through intermediate calcium sensors such as calmodulin (CALM).
